Bacterial chemotaxis - Burkholderia semiarida
KEGG pathway bser02030
Organism: Burkholderia semiarida (Prokaryotes > Bacteria > Betaproteobacteria > Burkholderia)
The steps and any description are KEGG's general ones. This genome's genes are matched to them by orthology.
Only part of this genome's gene assignments is listed here.
Class: Cellular Processes > Cell motility

## Interactions and regulation (reference wiring, genes placed by orthology)
  cheD activates R0290_28100 [tsr].
  The complex of fliN + fliM + fliG acts indirectly on the complex of motA + motB.
  D-Ribose activates R0290_07915 [rbsB]/R0290_16780 [rbsB]/R0290_18005 [rbsB].
  Serine activates R0290_28100 [tsr].

## Genes
  fliG (R0290_15845): flagellar motor switch protein FliG [K02410]
  fliM (R0290_02430): flagellar motor switch protein FliM [K02416]
  fliN (R0290_02435): flagellar motor switch protein FliN [K02417]
  motA (R0290_01720): chemotaxis protein MotA [K02556]
  motB (R0290_01715): chemotaxis protein MotB [K02557]
  cheD (R0290_01685): chemotaxis protein CheD [K03411; EC 3.5.1.44]
  cheZ (R0290_01670): chemotaxis protein CheZ [K03414]
  R0290_28100: methyl-accepting chemotaxis protein [K05874]
  R0290_07915: sugar ABC transporter substrate-binding protein [K10439]
  R0290_16780: substrate-binding domain-containing protein [K10439]
  R0290_18005: ABC transporter substrate-binding protein [K10439]
